Acetyl-CoA biosynthesis in Oscillibacter hominis

Class: Metabolic intermediate biosynthesis. Proteins placed by automatic annotation (unreviewed entries).

Sub-pathway: acetyl-CoA from acetate
Step 1 of 2: acetate kinase (EC 2.7.2.1). Genes: ackA (H8790_03530, A0A7G9B6D5)
  acetate + ATP = acetyl phosphate + ADP [RHEA:11352]
